Pathway: Glyoxylate and dicarboxylate metabolism - Lichenicola cladoniae
KEGG pathway lck00630
Organism: Lichenicola cladoniae (Prokaryotes > Bacteria > Alphaproteobacteria > Lichenicola)
Derived from the reference map by orthology, which does not show that the pathway is active here.
Class: Metabolism > Carbohydrate metabolism

## Glyoxylate cycle (module M00012, partly present)
1) Acetyl-CoA + Oxaloacetate <=> Citrate. Citrate + CoA <=> Acetyl-CoA + H2O + Oxaloacetate (R00351, EC 2.3.3.1, 2.3.3.5). Catalysed by citrate synthase: gltA (HN018_12910); 2-methylcitrate synthase: prpC (HN018_00010).
2) Citrate <=> cis-Aconitate. Citrate <=> cis-Aconitate + H2O (R01325, EC 4.2.1.3). Catalysed by aconitate hydratase: acnA (HN018_02305).
3) cis-Aconitate <=> Isocitrate. Isocitrate <=> cis-Aconitate + H2O (R01900, EC 4.2.1.3). Catalysed by aconitate hydratase: acnA.
4) Isocitrate => Glyoxylate. Reaction R00479. No gene is listed for this step.
5) Acetyl-CoA + Glyoxylate => (S)-Malate. Reaction R00472 or R00473 then R10612. No gene is listed for this step.
6) (S)-Malate <=> Oxaloacetate. (S)-Malate + NAD+ <=> Oxaloacetate + NADH + H+ (R00342, EC 1.1.1.37). Catalysed by malate dehydrogenase: mdh (HN018_02655).

## Further reactions
  Acetyl-CoA => Acetoacetyl-CoA. 2 Acetyl-CoA <=> CoA + Acetoacetyl-CoA (R00238, EC 2.3.1.9). Catalysed by acetyl-CoA C-acetyltransferase: HN018_04335.
  2-Phosphoglycolate => Glycolate. 2-Phosphoglycolate + H2O <=> Glycolate + Orthophosphate (R01334, EC 3.1.3.18). Catalysed by phosphoglycolate phosphatase: HN018_07145.
  Hydrogen peroxide => Oxygen. 2 Hydrogen peroxide <=> Oxygen + 2 H2O (R00009, EC 1.11.1.6). Catalysed by catalase: HN018_01360, HN018_19090, HN018_21920.
  Glycine => L-Serine. 5,10-Methylenetetrahydrofolate + Glycine + H2O <=> Tetrahydrofolate + L-Serine (R00945, EC 2.1.2.1). Catalysed by glycine hydroxymethyltransferase: HN018_20230.
  Hydroxypyruvate => D-Glycerate. D-Glycerate + NAD+ <=> Hydroxypyruvate + NADH + H+ (R01388, EC 1.1.1.26, 1.1.1.81). Catalysed by glyoxylate reductase: HN018_13465; glyoxylate/hydroxypyruvate reductase: HN018_02350, HN018_03980, HN018_22640.
  Hydroxypyruvate => D-Glycerate. D-Glycerate + NADP+ <=> Hydroxypyruvate + NADPH + H+ (R01392, EC 1.1.1.79, 1.1.1.81). Catalysed by glyoxylate/hydroxypyruvate reductase: HN018_02350, HN018_03980, HN018_22640.
  Glycine => Ammonia. Glycine + Tetrahydrofolate + NAD+ <=> 5,10-Methylenetetrahydrofolate + Ammonia + CO2 + NADH + H+ (R01221, EC 1.4.1.27). Catalysed by glycine cleavage system P protein (glycine dehydrogenase): gcvP (HN018_20220); dihydrolipoyl dehydrogenase: HN018_02670, lpdA (HN018_09770); glycine cleavage system T protein (aminomethyltransferase): gcvT (HN018_20225); glycine cleavage system H protein: gcvH (HN018_20050).
  Oxalate => Formate. Oxalate <=> Formate + CO2 (R00522, EC 4.1.1.2). Catalysed by oxalate decarboxylase: HN018_04995, HN018_23020.
  Glycolate <=> Glyoxylate. Glycolate + NADP+ <=> Glyoxylate + NADPH + H+ (R00465, EC 1.1.1.79). Catalysed by glyoxylate/hydroxypyruvate reductase: HN018_02350, HN018_03980, HN018_22640.
  Glycolate <=> Glyoxylate. Glycolate + NAD+ <=> Glyoxylate + NADH + H+ (R00717, EC 1.1.1.26). Catalysed by glyoxylate reductase: HN018_13465.
  L-Glutamate => L-Glutamine. ATP + L-Glutamate + Ammonia <=> ADP + Orthophosphate + L-Glutamine (R00253, EC 6.3.1.2). Catalysed by glutamine synthetase: glnA (HN018_08565), HN018_11040.
  D-Glycerate <=> 2-Hydroxy-3-oxopropanoate. D-Glycerate + NAD+ <=> 2-Hydroxy-3-oxopropanoate + NADH + H+ (R01745, EC 1.1.1.60). Catalysed by 2-hydroxy-3-oxopropionate reductase: HN018_13470.
  D-Glycerate <=> 2-Hydroxy-3-oxopropanoate. D-Glycerate + NADP+ <=> 2-Hydroxy-3-oxopropanoate + NADPH + H+ (R01747, EC 1.1.1.60). Catalysed by 2-hydroxy-3-oxopropionate reductase: HN018_13470.
  D-Glycerate => 2-Phospho-D-glycerate. D-Glycerate + ATP <=> 2-Phospho-D-glycerate + ADP (R08572, EC 2.7.1.165). Catalysed by glycerate 2-kinase: HN018_13430.
  Acetate => Acetyl-CoA. ATP + Acetate + CoA <=> AMP + Diphosphate + Acetyl-CoA (R00235, EC 6.2.1.1). Catalysed by acetyl-CoA synthetase: acs (HN018_15660).
  4-Hydroxy-2-oxoglutarate <=> Pyruvate + Glyoxylate (R00470, EC 4.1.3.42). Catalysed by 2-dehydro-3-deoxyphosphogluconate aldolase / (4S)-4-hydroxy-2-oxoglutarate aldolase: eda (HN018_00215), eda (HN018_04405), eda (HN018_24345).
  N-Formylderivatives => Formate. 10-Formyltetrahydrofolate + H2O <=> Formate + Tetrahydrofolate (R00944, EC 3.5.1.10). Catalysed by formyltetrahydrofolate deformylase: purU (HN018_18525).

## Compounds on the reference map, across all species
Oxygen; CO2; Ammonia; Pyruvate; Acetyl-CoA; L-Glutamate; 2-Oxoglutarate; Hydrogen peroxide; Acetate; Oxaloacetate; Glycine; Succinate; Glyoxylate; Formate; L-Glutamine; L-Serine; Succinyl-CoA; Propanoyl-CoA; Glycerone phosphate; Butanoyl-CoA; (S)-Malate; Citrate; Glycolate; Hydroxypyruvate; 3-Phospho-D-glycerate; Oxalate; D-Glycerate; Glycolaldehyde; Isocitrate; Oxalyl-CoA; Acetoacetyl-CoA; cis-Aconitate; meso-Tartaric acid; 2-Phospho-D-glycerate; (S)-Methylmalonyl-CoA; Formyl-CoA; Crotonoyl-CoA; Pentanoyl-CoA; (R,R)-Tartaric acid; Dihydroxyfumarate; 2-Phosphoglycolate; 4-Hydroxy-2-oxoglutarate; 2-Hydroxy-3-oxopropanoate; D-Ribulose 1,5-bisphosphate; (R)-Methylmalonyl-CoA; Ethylene glycol; Mesaconate; 3-Ethylmalate; 3-Oxalomalate; 3-Propylmalate; Formyl phosphate; 2-Hydroxy-3-oxoadipate; 2-Hydroxy-3-oxosuccinate; trans-2,3-Epoxysuccinate; (R)-3-Hydroxybutanoyl-CoA; L-threo-3-Methylaspartate; L-Malyl-CoA; L-erythro-3-Methylmalyl-CoA; 2-Methylfumaryl-CoA; N-Formylderivatives; (2S)-Ethylmalonyl-CoA; (2S)-Methylsuccinyl-CoA; (2R)-Ethylmalonyl-CoA; D-Ribulose 1-phosphate

## Modules complete in this genome
  Glycine cleavage system (M00621)

## Related pathways
  Glycolysis / Gluconeogenesis; Citrate cycle (TCA cycle); Pentose phosphate pathway; Ascorbate and aldarate metabolism; Fatty acid degradation; Purine metabolism; Alanine, aspartate and glutamate metabolism; Glycine, serine and threonine metabolism; Pyruvate metabolism; Carbon fixation by Calvin cycle; Vitamin B6 metabolism; Nitrogen metabolism
